Organism: Chloroherpeton thalassium ATCC 35110. Proteins placed by automatic annotation (unreviewed entries).

Sub-pathway: (S)-tetrahydrodipicolinate from L-aspartate
Step 1 of 4: aspartate kinase (EC 2.7.2.4). Genes: Ctha_1347 (B3QZB7)
  L-aspartate + ATP = 4-phospho-L-aspartate + ADP [RHEA:23776]
Step 1 of 4: aspartate kinase (EC 2.7.2.4); homoserine dehydrogenase (EC 1.1.1.3). Genes: Ctha_1361 (B3QZD1)
  L-aspartate + ATP = 4-phospho-L-aspartate + ADP [RHEA:23776]
  L-homoserine + NADP(+) = L-aspartate 4-semialdehyde + NADPH + H(+) [RHEA:15761]
  L-homoserine + NAD(+) = L-aspartate 4-semialdehyde + NADH + H(+) [RHEA:15757]
Step 2 of 4: aspartate-semialdehyde dehydrogenase (EC 1.2.1.11). Genes: asd (Ctha_1147, B3QYI3)
  L-aspartate 4-semialdehyde + phosphate + NADP(+) = 4-phospho-L-aspartate + NADPH + H(+) [RHEA:24284]

Sub-pathway: DL-2,6-diaminopimelate from LL-2,6-diaminopimelate
Step 1 of 1: diaminopimelate epimerase (EC 5.1.1.7). Genes: dapF (Ctha_0932, B3QXC3)
  (2S,6S)-2,6-diaminopimelate = meso-2,6-diaminopimelate [RHEA:15393]

Sub-pathway: L-lysine from DL-2,6-diaminopimelate
Step 1 of 1: diaminopimelate decarboxylase (EC 4.1.1.20). Genes: lysA (Ctha_0196, B3QT24)
  meso-2,6-diaminopimelate + H(+) = L-lysine + CO2 [RHEA:15101]

Pathway: L-lysine biosynthesis via DAP pathway (amino-acid biosynthesis) in Chloroherpeton thalassium ATCC 35110.
